One subsystem of EMBL GEMs Hoyosella subflava DQS3 9A1, a genome-scale metabolic model of Hoyosella subflava DQS3 9A1: 4 reactions and 6 genes.
The model file names no subsystems; reactions are grouped by the subsystem or pathway that their identifiers have in BiGG, VMH, KEGG or MetaCyc, so a group may be only a fragment of its pathway.

1. L-alanine dehydrogenase, EC 1.4.1.1
   L-Alanine + H2O + NAD+ → H+ + NADH + Ammonium + Pyruvate  (cytosol)
   Genes: WP_041451136.1

2. Pyridoxal-5-phosphate synthase
   Glyceraldehyde 3-phosphate + L-Glutamine + Alpha-D-Ribose 5-phosphate → L-Glutamate + H+ + 3 H2O + Phosphate + Pyridoxal 5'-phosphate  (cytosol)
   Genes: WP_013806608.1 and WP_041450973.1

3. Ornithine transacetylase, EC 2.3.1.35
   N2-Acetyl-L-ornithine + L-Glutamate ⇌ N-Acetyl-L-glutamate + Ornithine  (cytosol)
   Genes: WP_013806308.1 or WP_013808640.1

4. PUTA3, EC 1.2.1.88
   L-Glutamate 5-semialdehyde + H2O + NAD+ → L-Glutamate + 2 H+ + NADH  (cytosol)
   Genes: WP_013806462.1

Subsystem: Amino Acid Metabolism